One subsystem of EMBL GEMs Dietzia timorensis ID05 A0528, a genome-scale metabolic model of Dietzia timorensis ID05 A0528: 19 reactions and 19 genes.
The model file names no subsystems; reactions are grouped by the subsystem or pathway that their identifiers have in BiGG, VMH, KEGG or MetaCyc, so a group may be only a fragment of its pathway.

1. Adenylosuccinate synthase, EC 6.3.4.4
   L-Aspartate + GTP + IMP → N6-(1,2-Dicarboxyethyl)-AMP + GDP + 2 H+ + Phosphate  (cytosol)
   Genes: WP_067475672.1

2. Adenylsuccinate lyase, EC 4.3.2.2
   N6-(1,2-Dicarboxyethyl)-AMP ⇌ AMP + Fumarate  (cytosol)
   Genes: WP_082908385.1

3. Adenylosuccinate lyase, EC 4.3.2.2
   (S)-2-[5-Amino-1-(5-phospho-D-ribosyl)imidazole-4-carboxamido]succinate ⇌ 5-Amino-1-(5-Phospho-D-ribosyl)imidazole-4-carboxamide + Fumarate  (cytosol)
   Genes: WP_082908385.1

4. Phosphoribosylaminoimidazolecarboxamide formyltransferase, EC 2.1.2.3
   10-Formyltetrahydrofolate + 5-Amino-1-(5-Phospho-D-ribosyl)imidazole-4-carboxamide ⇌ 5-Formamido-1-(5-phospho-D-ribosyl)imidazole-4-carboxamide + 5,6,7,8-Tetrahydrofolate  (cytosol)
   Genes: WP_067472549.1

5. IMP cyclohydrolase, EC 3.5.4.10
   H2O + IMP ⇌ 5-Formamido-1-(5-phospho-D-ribosyl)imidazole-4-carboxamide  (cytosol)
   Genes: WP_067472549.1

6. Phosphoribosylglycinamide formyltransferase, EC 2.1.2.2
   10-Formyltetrahydrofolate + N1-(5-Phospho-D-ribosyl)glycinamide ⇌ N2-Formyl-N1-(5-phospho-D-ribosyl)glycinamide + H+ + 5,6,7,8-Tetrahydrofolate  (cytosol)
   Genes: WP_067472555.1 or WP_075845051.1

7. Phosphoribosylformylglycinamidine synthase, EC 6.3.5.3
   ATP + N2-Formyl-N1-(5-phospho-D-ribosyl)glycinamide + L-Glutamine + H2O → ADP + 2-(Formamido)-N1-(5-phospho-D-ribosyl)acetamidine + L-Glutamate + H+ + Phosphate  (cytosol)
   Genes: WP_067472694.1 and WP_067472700.1

8. Phosphoribosylaminoimidazole synthase, EC 6.3.3.1
   ATP + 2-(Formamido)-N1-(5-phospho-D-ribosyl)acetamidine → ADP + 5-amino-1-(5-phospho-D-ribosyl)imidazole + 2 H+ + Phosphate  (cytosol)
   Genes: WP_067472705.1

9. Aspartate carbamoyltransferase, EC 2.1.3.2
   L-Aspartate + Carbamoyl phosphate → N-Carbamoyl-L-aspartate + H+ + Phosphate  (cytosol)
   Genes: WP_067471028.1

10. Dihydroorotase, EC 3.5.2.3
   (S)-Dihydroorotate + H2O ⇌ N-Carbamoyl-L-aspartate + H+  (cytosol)
   Genes: WP_067471030.1

11. CTP synthase (glutamine), EC 6.3.4.2
   ATP + L-Glutamine + H2O + UTP → ADP + CTP + L-Glutamate + 2 H+ + Phosphate  (cytosol)
   Genes: WP_067476897.1

12. Dihydoorotic acid dehydrogenase (quinone8)
   (S)-Dihydroorotate + Ubiquinone-8 → Orotate + Ubiquinol-8  (cytosol)
   Genes: WP_067471156.1

13. Orotate phosphoribosyltransferase, EC 2.4.2.10
   Orotidine 5'-phosphate + Diphosphate ⇌ Orotate + 5-Phospho-alpha-D-ribose 1-diphosphate  (cytosol)
   Genes: WP_067478587.1

14. Glutamine phosphoribosyldiphosphate amidotransferase, EC 2.4.2.14
   L-Glutamine + H2O + 5-Phospho-alpha-D-ribose 1-diphosphate → L-Glutamate + Diphosphate + 5-Phospho-beta-D-ribosylamine  (cytosol)
   Genes: WP_067472702.1 or WP_067473053.1

15. Phosphoribosylglycinamide synthase, EC 6.3.4.13
   ATP + Glycine + 5-Phospho-beta-D-ribosylamine ⇌ ADP + N1-(5-Phospho-D-ribosyl)glycinamide + H+ + Phosphate  (cytosol)
   Genes: WP_067472678.1

16. Dihydroorotic acid (menaquinone-8)
   (S)-Dihydroorotate + Menaquinone 8 → Menaquinol 8 + Orotate  (cytosol)
   Genes: WP_067471156.1

17. GMP synthase, EC 6.3.5.2
   ATP + L-Glutamine + H2O + Xanthosine 5'-phosphate → AMP + L-Glutamate + GMP + 2 H+ + Diphosphate  (cytosol)
   Genes: WP_067474001.1

18. Orotidine-5'-phosphate decarboxylase, EC 4.1.1.23
   H+ + Orotidine 5'-phosphate → CO2 + UMP  (cytosol)
   Genes: WP_067471038.1

19. Phosphoribosylaminoimidazolesuccinocarboxamide synthase, EC 6.3.2.6
   5-amino-1-(5-phospho-D-ribosyl)imidazole-4-carboxylate + L-Aspartate + ATP → (S)-2-[5-Amino-1-(5-phospho-D-ribosyl)imidazole-4-carboxamido]succinate + ADP + H+ + Phosphate  (cytosol)
   Genes: WP_067472686.1

Genes: WP_082908385.1, WP_067475672.1, WP_067472549.1, WP_067471028.1, WP_067476897.1, WP_067471156.1, WP_067471030.1, WP_067472555.1, WP_075845051.1, WP_067472702.1, WP_067473053.1, WP_067474001.1, WP_067471038.1, WP_067478587.1, WP_067472678.1, WP_067472705.1, WP_067472686.1, WP_067472694.1, WP_067472700.1

Subsystem: Purine and Pyrimidine Biosynthesis